L-glutamate degradation IV

Organism: Kalanchoe fedtschenkoi
Source: KfedtschenkoiCyc enzyme list, placed on PMN pathways by enzyme name (computationally predicted pathway/genome database)

Reactions in order:
1. L-glutamate + H+ => 4-aminobutanoate + CO2 (EC 4.1.1.15; GLUTDECARBOX-RXN)
   enzyme: glutamate decarboxylase A, encoded by Kaladp0087s0158, Kaladp0622s0003, Kaladp0071s0300
2. 4-aminobutanoate + 2-oxoglutarate => succinate semialdehyde + L-glutamate (EC 2.6.1.19; GABATRANSAM-RXN)
   enzyme: 4-aminobutyrate aminotransferase, encoded by Kaladp0011s0390
3. H+ + NADPH + succinate semialdehyde => NADP+ + 4-hydroxybutanoate (EC 1.1.1; RXN-11002)
   enzyme: succinate semialdehyde reductase (NADPH), encoded by Kaladp0039s0093
4. 4-aminobutanoate + pyruvate => succinate semialdehyde + L-alanine (EC 2.6.1.96; RXN-6902)
   no enzyme is linked to this step in the database
   follows step 1
5. succinate semialdehyde + H2O + NAD+ => succinate + NADH + 2 H+ (EC 1.2.1.24; SUCCINATE-SEMIALDEHYDE-DEHYDROGENASE-RXN)
   enzyme: succinate semialdehyde dehydrogenase (NAD+), encoded by Kaladp0008s0006, Kaladp0041s0064, Kaladp0058s0280
   follows step 2

Genes (8): Kaladp0087s0158, Kaladp0622s0003, Kaladp0071s0300, Kaladp0011s0390, Kaladp0039s0093, Kaladp0008s0006, Kaladp0041s0064, Kaladp0058s0280

Identifier: PWY-4321
Synonyms: GABA shunt; 4-aminobutyrate shunt; γ-aminobutyrate shunt
Pathway class: L-glutamate Degradation
Evidence in the reference record: computational

Summary (from the reference record of this pathway):
4-aminobutanoate (GABA) is the major inhibitory neurotransmitter in the mammalian brain. Recent findings suggest that GABA has a role as a signal molecule in plants as well [PMID 15003233]. In both animals and plants GABA is produced by the cytosolic enzyme glutamate decarboxylase. GABA is degraded to succinate by the enzymes γ-aminobutyrate transaminase and NAD-dependent succinate semialdehyde dehydrogenase. The transamination of (GABA) with 2-oxoglutarate to form succinate semialdehyde was first discovered in mammalian brain [PMID 13044808]. The action of these three enzymes combined defines a short pathway known as the GABA shunt, since it channels glutamate into the the TCA cycle I (prokaryotic) bypassing two steps of that cycle. This eukaryotic pathway starts at the cytosol, where GABA is formed from glutamate. GABA then enters the mytochondrion, where the other two enzymes operate [PMID 15003233]. An alternative route of converting succinic semialdehyde is via the cytosolic enzyme γ-hydroxybutyrate dehydrogenase. The role of the alternative product 4-hydroxybutyrate in plants is unclear. While mammals only have 2-oxoglutarate-dependent GABA-transaminase (see GABA shunt), both 2-oxoglutarate-dependent and pyruvate-dependent GABA-transaminase activities have been detected in crude plant extracts. The physiological roles and significance of this pathway include: 1) Assimilates carbons from glutamate to succinate which then enters the TCA cycle and thus functions as part of the mechanism plants use to maintain the carbon-nitrogen balance; 2) Protects plants from oxidative stress by providing the mitochondrial respiratory chain with NADH and succinate, generated in the succinic semialdehyde dehydrogenase reaction; 3) Glutamate decarboxylase (GAD) is activated by acidic pH, and that the reaction catalyzed by GAD removes protons suggesting the pathway may also regulate the cytosolic pH balance; 4) The intermediate metabolite γ-aminobutyrate (GABA) is speculated to function as a nitrogen storage form, a deterrent of plant pathogen, an osmo-regulator, and a plant signal molecule involved in pollen tube growth. For a comprehensive review see [PMID 15003233].
